One subsystem of AGORA2 Lactobacillus oligofermentans DSM 15707 LMG 22743, a genome-scale metabolic model of Lactobacillus oligofermentans DSM 15707 LMG 22743, version 2.01: 5 reactions and 5 genes.
Reactions are grouped by the subsystem they have in other AGORA2 strains.

1. Hydroxymethylglutaryl CoA synthase, EC 2.3.3.10
   CoA + H+ + Hydroxymethylglutaryl-CoA <=> Acetoacetyl-CoA + Acetyl-CoA + H2O  (cytoplasm)
   Genes: FC70_RS07705
   MetaNetX MNXR100660

2. Mevalonate Kinase (ATP) Cytosol
   ATP + (R)-mevalonate => (R)-5-phosphonatomevalonate(3-) + ADP + H+  (cytoplasm)
   Genes: FC70_RS08620
   MetaNetX MNXR3507

3. Phosphomevalonate Kinase, Cytosol
   (R)-5-phosphonatomevalonate(3-) + ATP => (R)-5-Diphosphomevalonate + ADP  (cytoplasm)
   Genes: FC70_RS08630
   MetaNetX MNXR69766

4. Diphosphomevalonate Decarboxylase, Cytosol
   (R)-5-Diphosphomevalonate + ATP => ADP + CO2 + Isopentenyl diphosphate + phosphate  (cytoplasm)
   Genes: FC70_RS08625
   MetaNetX MNXR68753

5. Isopentenyl-Diphosphate D-Isomerase, EC 5.3.3.2
   Isopentenyl diphosphate <=> Dimethylallyl diphosphate  (cytoplasm)
   Genes: FC70_RS08635
   Rhea 23287; KEGG R01123; MetaNetX MNXR100796

Subsystem: Squalene and cholesterol synthesis